Organism: Asparagus officinalis
Source: MapMan bin assignment (PLAZA 5.0)

Factor (1):
evm.TU.AsparagusV1_05.2297.V1.1

Subgroup 2 (4):
evm.TU.AsparagusV1_02.486.V1.1, evm.TU.AsparagusV1_04.1562.V1.1, evm.TU.AsparagusV1_09.581.V1.1, evm.TU.AsparagusV1_10.1391.V1.1

Subgroup 3 (2):
evm.TU.AsparagusV1_05.1108.V1.1, evm.TU.AsparagusV1_10.1887.V1.1

Subgroup 4 (2):
evm.TU.AsparagusV1_04.2271.V1.1, evm.TU.AsparagusV1_08.71.V1.1

Subgroup 5 (1):
evm.TU.AsparagusV1_Unassigned.600.V1.1

MapMan bin: RNA processing > pre-mRNA splicing > U2-type-intron-specific major spliceosome > U1 small nuclear ribonucleoprotein particle (snRNP) > accessory protein activities
Identifier: 16.2.1.1.5
Parent bin: RNA processing > pre-mRNA splicing > U2-type-intron-specific major spliceosome > U1 small nuclear ribonucleoprotein particle (snRNP)
Child terms with annotated genes: RNA processing > pre-mRNA splicing > U2-type-intron-specific major spliceosome > U1 small nuclear ribonucleoprotein particle (snRNP) > accessory protein activities > pre-mRNA splicing factor (RBM25) (1); RNA processing > pre-mRNA splicing > U2-type-intron-specific major spliceosome > U1 small nuclear ribonucleoprotein particle (snRNP) > accessory protein activities > pre-mRNA-processing protein (LUC7) (4); RNA processing > pre-mRNA splicing > U2-type-intron-specific major spliceosome > U1 small nuclear ribonucleoprotein particle (snRNP) > accessory protein activities > pre-mRNA-processing protein (PRP39) (2); RNA processing > pre-mRNA splicing > U2-type-intron-specific major spliceosome > U1 small nuclear ribonucleoprotein particle (snRNP) > accessory protein activities > pre-mRNA-processing protein (PRP40A/B) (2); RNA processing > pre-mRNA splicing > U2-type-intron-specific major spliceosome > U1 small nuclear ribonucleoprotein particle (snRNP) > accessory protein activities > pre-mRNA-processing protein (PRP40C) (1)
